Carotenoid biosynthesis - Eggerthella sp. YY7918
KEGG pathway eyy00906
Organism: Eggerthella sp. YY7918 (Prokaryotes > Bacteria > Actinomycetota > Eggerthella)
Derived from the reference map by orthology, which does not show that the pathway is active here.
Class: Metabolism > Metabolism of terpenoids and polyketides

[Reactions]
15-cis-Phytoene => all-trans-Phytofluene. 15-cis-Phytoene + Acceptor <=> all-trans-Phytofluene + Reduced acceptor (R09692, EC 1.3.99.28, 1.3.99.29, 1.3.99.31). Catalysed by phytoene desaturase: EGYY_04200.
all-trans-Phytofluene => all-trans-zeta-Carotene. all-trans-Phytofluene + Acceptor <=> all-trans-zeta-Carotene + Reduced acceptor (R04787, EC 1.3.99.28, 1.3.99.29, 1.3.99.31). Catalysed by phytoene desaturase: EGYY_04200.
all-trans-zeta-Carotene => all-trans-Neurosporene. all-trans-zeta-Carotene + Reduced acceptor + Oxygen <=> all-trans-Neurosporene + 2 H2O + Acceptor (R04798, EC 1.3.99.26, 1.3.99.28, 1.3.99.31). Catalysed by phytoene desaturase: EGYY_04200.
all-trans-Neurosporene => Lycopene. all-trans-Neurosporene + Reduced acceptor + Oxygen <=> Lycopene + Acceptor + 2 H2O (R04800, EC 1.3.99.26, 1.3.99.31). Catalysed by phytoene desaturase: EGYY_04200.
trans,trans-Farnesyl diphosphate => Presqualene diphosphate. 2 trans,trans-Farnesyl diphosphate <=> Diphosphate + Presqualene diphosphate (R00702, EC 2.5.1.96). Catalysed by 4,4'-diapophytoene synthase: ERG9 (EGYY_04210).
Presqualene diphosphate => 4,4'-Diapophytoene. Presqualene diphosphate <=> 4,4'-Diapophytoene + Diphosphate (R09793, EC 2.5.1.96). Catalysed by 4,4'-diapophytoene synthase: ERG9.

[Compounds on the reference map, across all species]
Geranylgeranyl diphosphate; trans,trans-Farnesyl diphosphate; beta-Carotene; Prephytoene diphosphate; Presqualene diphosphate; all-trans-Phytoene; all-trans-Phytofluene; 15-cis-Phytoene; all-trans-zeta-Carotene; all-trans-Neurosporene; Lycopene; alpha-Carotene; beta-Zeacarotene; gamma-Carotene; Abscisate; Zeaxanthin; Antheraxanthin; Astaxanthin; Canthaxanthin; Capsanthin; Capsorubin; delta-Carotene; Zeinoxanthin; beta-Cryptoxanthin; Echinenone; Lutein; Neoxanthin; Neurosporaxanthin; Torulene; Violaxanthin; Strigol; Phaseic acid; 9'-cis-Neoxanthin; 9-cis-Violaxanthin; Xanthoxin; Xanthoxic acid; Abscisic aldehyde; Abscisic alcohol; 8'-Hydroxyabscisate; 9,9'-dicis-zeta-Carotene; 7,9,7',9'-tetracis-Lycopene; 1'-Hydroxy-gamma-carotene; 1'-Hydroxytorulene; 1'-Hydroxy-gamma-carotene glucoside; 1'-Hydroxy-gamma-carotene glucoside ester; 3,4-Dehydrolycopene; 3,4-Dehydrorhodopin; Anhydrorhodovibrin; Rhodovibrin; Hydroxyspirilloxanthin; Spirilloxanthin; 2-Ketospirilloxanthin; 2,2'-Diketospirilloxanthin; 3,4-Dihydroanhydrorhodovibrin; 3',4'-Dihydrorhodovibrin; 3,4,3',4'-Tetrahydrospirilloxanthin; Chloroxanthin; 3,4-Dihydrospheroidene; Demethylspheroidene; Spheroidene; Hydroxyspheroidene; Spheroidenone; Hydroxyspheroidenone; Chlorobactene; Hydroxychlorobactene; Hydroxychlorobactene glucoside; Hydroxychlorobactene glucoside ester; (2'S)-Deoxymyxol 2'-(2,4-di-O-methyl-alpha-L-fucoside); (3R,2'S)-Myxol 2'-(2,4-di-O-methyl-alpha-L-fucoside); (2'S)-Deoxymyxol 2'-alpha-L-fucoside; (3R,2'S)-Myxol 2'-alpha-L-fucoside; (3S,2'S)-4-Ketomyxol 2'-alpha-L-fucoside; Isorenieratene; 3'-Hydroxyechinenone; 3-Hydroxyechinenone; Phoenicoxanthin; Adonixanthin; Zeaxanthin diglucoside; Abscisic acid glucose ester; Dihydrophaseic acid; alpha-Cryptoxanthin; Thermocryptoxanthin; Thermozeaxanthin; Thermobiszeaxanthin; 4,4'-Diapophytoene; 4,4'-Diaponeurosporene; 4,4'-Diaponeurosporenic acid; Glucosyl-4,4'-diaponeurosporenoate; Staphyloxanthin; Rhodopinal; Rhodopinal glucoside; (2S,2'S)-Oscillol; (2S,2'S)-Oscillol 2,2'-di(alpha-L-fucoside); epsilon-Carotene; R.g.-Keto I; R.g.-Keto III; Thiothece-474; Okenone; Caloxanthin; Nostoxanthin; 7,8-Dihydro-beta-carotene; beta-Isorenieratene; Astaxanthin diester; Strigolactone ABC-rings; 5-Deoxystrigol; 7,9,9'-tricis-Neurosporene; 9,15,9'-tricis-zeta-Carotene; 15,9'-dicis-Phytofluene; 1-Hydroxy-1,2-dihydrolycopene; 4,4'-Diapolycopene; 4,4'-Diapolycopenedial; 4'-Apo-beta,psi-caroten-4'-al; 9-cis-beta-Carotene; 9-cis-10'-Apo-beta-carotenal; Carlactone; 4,4'-Diapolycopene-4,4'-dioate; Dihydroisopentenyldehydrorhodopin; Isopentenyldehydrorhodopin; Dihydrobisanhydrobacterioruberin; 1'-Hydroxy-1',2'-dihydro-beta,psi-caroten-4'-one; Bisanhydrobacterioruberin; Monoanhydrobacterioruberin; Bacterioruberin

[Related pathways]
Terpenoid backbone biosynthesis
